Glutamine biosynthesis in Tenuifilum thalassicum 38H-str

Genome GCF_013265555.1 (Bacteroidota); 3 of 6 orthologous groups present.

- GdhA, Glutamate dehydrogenase (COG0334; EC 1.4.1.2;EC 1.4.1.4): FHG85_RS03495 (WP_173073048.1, 445 aa), FHG85_RS09380 (WP_173075211.1, 451 aa)
- GlnA, Glutamine synthetase (COG0174; EC 6.3.1.2): FHG85_RS09815 (WP_173075377.1, 501 aa)
- GltD, NADPH-dependent glutamate synthase small chain (COG0493; EC 1.4.1.13): FHG85_RS04480 (WP_246249275.1, 480 aa), FHG85_RS06365 (WP_173074105.1, 1078 aa), FHG85_RS09365 (WP_173075207.1, 1236 aa)
Not found in this genome: GltB1 (COG0067), GltB2 (COG0069), GltB3 (COG0070)
